Organism: Oryza brachyantha. Proteins placed by automatic annotation (unreviewed entries).

Other members. Genes: OB01G24640 (J3KZQ8), LOC102722564 (J3LM26), LOC102700277 (J3N6V7)

Pathway: isopentenyl diphosphate biosynthesis via mevalonate pathway (isoprenoid biosynthesis) in Oryza brachyantha.
